Organism: Halostreptopolyspora alba. Proteins placed by automatic annotation (unreviewed entries).

Sub-pathway: D-alanine from L-alanine
Step 1 of 1: alanine racemase (EC 5.1.1.1). Genes: alr (EFW17_14665, A0A3N0E7T0)
  L-alanine = D-alanine [RHEA:20249]

Pathway: D-alanine biosynthesis (amino-acid biosynthesis) in Halostreptopolyspora alba.
